Organism: Thellungiella parvula
Source: PlantRegMap
Method: promoter motif matches that lie in conserved elements or pass the FunTFBS conservation filter

Targets with a functional binding site (FunTFBS) (78):
Tp1g02850 Tp1g02860 Tp1g03570 Tp1g06890 Tp1g07930 Tp1g11840 Tp1g18460 Tp1g25530 Tp1g39980 Tp1g41160 Tp1g41170 Tp2g01430 Tp2g09450 Tp2g09460 Tp2g10470 Tp2g11130 Tp2g16770 Tp2g19990 Tp2g20650 Tp2g20910 Tp2g26630 Tp2g26640 Tp2g27020 Tp2g28190 Tp2g28200
Tp2g30250 Tp3g01850 Tp3g01980 Tp3g01990 Tp3g04690 Tp3g07170 Tp3g07610 Tp3g12970 Tp3g13100 Tp3g16780 Tp3g17660 Tp3g18040 Tp3g22130 Tp3g27310 Tp3g28090 Tp4g13750 Tp4g21080 Tp4g22880 Tp4g27930 Tp4g27940 Tp5g05380 Tp5g05390 Tp5g06100 Tp5g06250 Tp5g20320
Tp5g32930 Tp5g33730 Tp5g35030 Tp5g35730 Tp6g01940 Tp6g01950 Tp6g02370 Tp6g05550 Tp6g13240 Tp6g15100 Tp6g19880 Tp6g19890 Tp6g22670 Tp6g25640 Tp6g27470 Tp7g03970 Tp7g05120 Tp7g11930 Tp7g12340 Tp7g16350 Tp7g16620 Tp7g16630 Tp7g17210 Tp7g25450 Tp7g25590
Tp7g27920 Tp7g30940 Tp7g36260

Targets with a motif in a conserved element (114):
Tp2g01000, Tp5g15670, Tp4g00600, Tp7g32120, Tp4g01500, Tp5g14420, Tp1g33770, Tp7g20480, Tp7g00240, Tp2g24660, Tp3g03840, Tp2g24790, Tp7g00230, Tp4g23490, Tp6g28380, Tp3g15510, Tp4g10260, Tp7g26120, Tp1g12760, Tp7g33500, Tp3g08000, Tp1g22360, Tp4g28280, Tp6g08470, Tp4g00930,
Tp3g15620, Tp5g24800, Tp7g11350, Tp6g08550, Tp1g12350, Tp4g00560, Tp6g15050, Tp3g10510, Tp6g31040, Tp4g14350, Tp5g21020, Tp4g27290, Tp6g32590, Tp5g32580, Tp4g28410, Tp2g22820, Tp7g22580, Tp1g09700, Tp3g19610, Tp6g18030, Tp5g01570, Tp5g29390, Tp5g28020, Tp2g12580, Tp6g18770,
Tp1g11280, Tp4g15290, Tp5g08530, Tp2g17720, Tp7g27200, Tp2g01860, Tp2g17730, Tp6g25490, Tp5g12670, Tp1g41150, Tp4g25740, Tp1g09540, Tp7g25770, Tp3g32300, Tp4g24870, Tp5g02510, Tp1g11160, Tp6g29970, Tp6g15120, Tp3g25380, Tp1g03980, Tp7g34360, Tp4g18860, Tp2g26070, Tp5g14430,
Tp5g25890, Tp1g10010, Tp7g28140, Tp7g32860, Tp4g13410, Tp4g08720, Tp7g00820, Tp5g33750, Tp1g09640, Tp1g25320, Tp5g07710, Tp1g05450, Tp5g15650, Tp2g28770, Tp3g06730, Tp1g27150, Tp1g29810, Tp1g17490, Tp5g01190, Tp3g04530, Tp4g03360, Tp3g04450, Tp1g06110, Tp5g02370, Tp3g12840,
Tp6g34920, Tp6g14710, Tp7g31740, Tp7g17480, Tp1g29820, Tp6g17520, Tp7g28910, Tp5g28010, Tp2g20960, Tp3g16620, Tp5g25340, Tp5g01290, Tp7g21810, Tp6g33290

Regulon: Tp5g13880 targets
